Glycine and Serine Metabolism in Prochlorococcus marinus str NATL2A
Subsystem of EMBL GEMs Prochlorococcus marinus str NATL2A, a genome-scale metabolic model of Prochlorococcus marinus str NATL2A. It holds 7 reactions and 5 genes.
The model file names no subsystems; reactions are grouped by the subsystem or pathway that their identifiers have in BiGG, VMH, KEGG or MetaCyc, so a group may be only a fragment of its pathway.

- L-Alanine + Glyoxylate <-> Glycine + Pyruvate in the cytosol. Alanine glyoxylate aminotransferase  irreversible (EC 2.6.1.44), encoded by WP_011293994.1.
- L-Serine + 5,6,7,8-Tetrahydrofolate <-> Glycine + H2O + 5,10-Methylenetetrahydrofolate in the cytosol. Glycine hydroxymethyltransferase, reversible (EC 2.1.2.1), encoded by WP_011294257.1.
- Acetyl-CoA + Glycine <-> L-2-Amino-3-oxobutanoate + Coenzyme A in the cytosol. Glycine C-acetyltransferase (EC 2.3.1.37), encoded by WP_011295344.1.
- 3-Phospho-D-glycerate + Nicotinamide adenine dinucleotide -> 3-Phosphohydroxypyruvate + H+ + Nicotinamide adenine dinucleotide - reduced in the cytosol. Phosphoglycerate dehydrogenase (EC 1.1.1.95), encoded by WP_011295274.1.
- 3-Phosphohydroxypyruvate + L-Glutamate -> 2-Oxoglutarate + O-Phospho-L-serine in the cytosol. Phosphoserine transaminase (EC 2.6.1.52), no gene assigned.
- L-Serine -> Ammonium + Pyruvate in the cytosol. L-serine deaminase (EC 4.3.1.19), encoded by WP_011293833.1.
- Nicotinamide adenine dinucleotide + L-Threonine -> L-2-Amino-3-oxobutanoate + H+ + Nicotinamide adenine dinucleotide - reduced in the cytosol. L-threonine dehydrogenase (EC 1.1.1.103), no gene assigned.